Pathway: Acarbose and validamycin biosynthesis - Aurantimicrobium sp. MWH-Uga1
KEGG pathway auw00525
Organism: Aurantimicrobium sp. MWH-Uga1 (Prokaryotes > Bacteria > Actinomycetota > Aurantimicrobium)
Projected from a reference pathway through KEGG orthologs, so not all of it need apply to this organism.
Class: Metabolism > Biosynthesis of other secondary metabolites

## Reactions
- D-Glucose 1-phosphate => dTDP-glucose. dTTP + D-Glucose 1-phosphate <=> Diphosphate + dTDP-glucose (R02328, EC 2.7.7.24). Catalysed by glucose-1-phosphate thymidylyltransferase: rmlA (AURUGA1_01218).
- dTDP-glucose => dTDP-4-oxo-6-deoxy-D-glucose. dTDP-glucose <=> dTDP-4-oxo-6-deoxy-D-glucose + H2O (R06513, EC 4.2.1.46). Catalysed by dTDP-glucose 4,6-dehydratase: rmlB (AURUGA1_01245).
